Organism: Streptococcus halitosis. Proteins placed by automatic annotation (unreviewed entries).

Sub-pathway: L-serine from 3-phospho-D-glycerate
Step 3 of 3: phosphoserine phosphatase (EC 3.1.3.3). Genes: serB (DB729_005505, A0A426FYR3)
  O-phospho-D-serine + H2O = D-serine + phosphate [RHEA:24873]
  O-phospho-L-serine + H2O = L-serine + phosphate [RHEA:21208]

Pathway: L-serine biosynthesis (amino-acid biosynthesis) in Streptococcus halitosis.
